UDP-N-acetyl-alpha-D-glucosamine biosynthesis in Drosophila mauritiana

Class: Nucleotide-sugar biosynthesis. Proteins placed by automatic annotation (unreviewed entries).

Sub-pathway: N-acetyl-alpha-D-glucosamine 1-phosphate from alpha-D-glucosamine 6-phosphate (route I)
Step 1 of 2: glucosamine-phosphate N-acetyltransferase (EC 2.3.1.4). Genes: LOC117142306 (A0A6P8JYL9)
  D-glucosamine 6-phosphate + acetyl-CoA = N-acetyl-D-glucosamine 6-phosphate + CoA + H(+) [RHEA:10292]
Step 2 of 2: phosphoacetylglucosamine mutase (EC 5.4.2.3). Genes: LOC117142108 (A0A6P8JZP6)
  N-acetyl-alpha-D-glucosamine 1-phosphate = N-acetyl-D-glucosamine 6-phosphate [RHEA:23804]

Sub-pathway: alpha-D-glucosamine 6-phosphate from D-fructose 6-phosphate
Step 1 of 1: glutamine--fructose-6-phosphate transaminase (isomerizing) (EC 2.6.1.16). Genes: LOC117145325 (A0A6P8KCF3), LOC117145493 (A0A6P8KHB1)
  D-fructose 6-phosphate + L-glutamine = D-glucosamine 6-phosphate + L-glutamate [RHEA:13237]
